Mycolic acid biosynthesis in Phytohabitans suffuscus

Class: Lipid metabolism. Proteins placed by automatic annotation (unreviewed entries).

Member: enoyl-[acyl-carrier-protein] reductase (NADH) (EC 1.3.1.9). Genes: Psuf_005070 (A0A6F8YAN5), Psuf_006810 (A0A6F8YBK9)
  a 2,3-saturated acyl-[ACP] + NAD(+) = a (2E)-enoyl-[ACP] + NADH + H(+) [RHEA:10240]
